# Citrate cycle (TCA cycle) - Centruroides sculpturatus (bark scorpion)
KEGG pathway cscu00020
Organism: Centruroides sculpturatus (bark scorpion) (Eukaryotes > Animals > other Arthropods > Chelicerates)
Projected from a reference pathway through KEGG orthologs, so not all of it need apply to this organism.
Class: Metabolism > Carbohydrate metabolism

The citrate cycle (TCA cycle, Krebs cycle) is an important aerobic pathway for the final steps of the oxidation of carbohydrates and fatty acids. The cycle starts with acetyl-CoA, the activated form of acetate, derived from glycolysis and pyruvate oxidation for carbohydrates and from beta oxidation of fatty acids. The two-carbon acetyl group in acetyl-CoA is transferred to the four-carbon compound of oxaloacetate to form the six-carbon compound of citrate. In a series of reactions two carbons in citrate are oxidized to CO2 and the reaction pathway supplies NADH for use in the oxidative phosphorylation and other metabolic processes. The pathway also supplies important precursor metabolites including 2-oxoglutarate. At the end of the cycle the remaining four-carbon part is transformed back to oxaloacetate. According to the genome sequence data, many organisms seem to lack genes for the full cycle, but contain genes for specific segments.

Citrate cycle (TCA cycle, Krebs cycle) (module M00009, complete in this genome)
1) Acetyl-CoA + Oxaloacetate <=> Citrate. Citrate + CoA <=> Acetyl-CoA + H2O + Oxaloacetate (R00351, EC 2.3.3.1). Catalysed by citrate synthase: 111616501, 111632714, 111638803.
2) Citrate <=> Isocitrate. Citrate <=> cis-Aconitate + H2O (R01325, EC 4.2.1.3). Catalysed by aconitate hydratase: 111631814, 111637436. Then: Isocitrate <=> cis-Aconitate + H2O (R01900, EC 4.2.1.3). Catalysed by aconitate hydratase: 111631814, 111637436. Alternatively: Citrate <=> Isocitrate (R01324, EC 4.2.1.3). Catalysed by aconitate hydratase: 111631814, 111637436.
3) Isocitrate => 2-Oxoglutarate. Isocitrate + NADP+ <=> Oxalosuccinate + NADPH + H+ (R01899, EC 1.1.1.42). Catalysed by isocitrate dehydrogenase: 111618519, 111625498. Then: Oxalosuccinate <=> 2-Oxoglutarate + CO2 (R00268, EC 1.1.1.42). Catalysed by isocitrate dehydrogenase: 111618519, 111625498. Alternatively: Isocitrate + NADP+ <=> 2-Oxoglutarate + CO2 + NADPH + H+ (R00267, EC 1.1.1.42). Catalysed by isocitrate dehydrogenase: 111618519, 111625498. Alternatively: Isocitrate + NAD+ <=> 2-Oxoglutarate + CO2 + NADH + H+ (R00709, EC 1.1.1.41). Catalysed by isocitrate dehydrogenase (NAD+): 111632201, 111634884, Idh3a (111641548).
4) 2-Oxoglutarate + Enzyme N6-(lipoyl)lysine => [Dihydrolipoyllysine-residue succinyltransferase] S-succinyldihydrolipoyllysine. 2-Oxoglutarate + Thiamin diphosphate <=> 3-Carboxy-1-hydroxypropyl-ThPP + CO2 (R00621, EC 1.2.4.2). Catalysed by 2-oxoglutarate dehydrogenase E1 component: Nc73EF (111633552). Then: 3-Carboxy-1-hydroxypropyl-ThPP + Enzyme N6-(lipoyl)lysine <=> [Dihydrolipoyllysine-residue succinyltransferase] S-succinyldihydrolipoyllysine + Thiamin diphosphate (R03316, EC 1.2.4.2). Catalysed by 2-oxoglutarate dehydrogenase E1 component: Nc73EF. Alternatively: 2-Oxoglutarate + Enzyme N6-(lipoyl)lysine <=> [Dihydrolipoyllysine-residue succinyltransferase] S-succinyldihydrolipoyllysine + CO2 (R01700, EC 1.2.4.2). Catalysed by 2-oxoglutarate dehydrogenase E1 component: Nc73EF.
5) [Dihydrolipoyllysine-residue succinyltransferase] S-succinyldihydrolipoyllysine <=> Succinyl-CoA + Enzyme N6-(dihydrolipoyl)lysine. Succinyl-CoA + Enzyme N6-(dihydrolipoyl)lysine <=> CoA + [Dihydrolipoyllysine-residue succinyltransferase] S-succinyldihydrolipoyllysine (R02570, EC 2.3.1.61). Catalysed by 2-oxoglutarate dehydrogenase E2 component (dihydrolipoamide succinyltransferase): 111619531.
6) Enzyme N6-(dihydrolipoyl)lysine <=> Enzyme N6-(lipoyl)lysine. Enzyme N6-(dihydrolipoyl)lysine + NAD+ <=> Enzyme N6-(lipoyl)lysine + NADH + H+ (R07618, EC 1.8.1.4). Catalysed by dihydrolipoyl dehydrogenase: 111613615, 111614154, 111615735.
7) Succinyl-CoA <=> Succinate. GTP + Succinate + CoA <=> GDP + Orthophosphate + Succinyl-CoA (R00432, EC 6.2.1.4). Catalysed by succinyl-CoA synthetase alpha subunit: Scsalpha1 (111642065); succinyl-CoA synthetase beta subunit: ScsbetaG (111630205), ScsbetaA (111632774). Alternatively: ITP + Succinate + CoA <=> IDP + Orthophosphate + Succinyl-CoA (R00727, EC 6.2.1.4). Catalysed by succinyl-CoA synthetase alpha subunit: Scsalpha1; succinyl-CoA synthetase beta subunit: ScsbetaG, ScsbetaA.
8) Succinate <=> Fumarate. Quinone + Succinate <=> Hydroquinone + Fumarate (R02164, EC 1.3.5.1). Catalysed by succinate dehydrogenase (ubiquinone) flavoprotein subunit: SdhA (111614390); succinate dehydrogenase (ubiquinone) iron-sulfur subunit: 111625605; succinate dehydrogenase (ubiquinone) cytochrome b560 subunit: 111632567; succinate dehydrogenase (ubiquinone) membrane anchor subunit: SdhD (111632873).
9) Fumarate <=> (S)-Malate. (S)-Malate <=> Fumarate + H2O (R01082, EC 4.2.1.2). Catalysed by fumarate hydratase, class II: 111636425.
10) (S)-Malate <=> Oxaloacetate. (S)-Malate + NAD+ <=> Oxaloacetate + NADH + H+ (R00342, EC 1.1.1.37). Catalysed by malate dehydrogenase: Mdh1 (111637826); malate dehydrogenase: Mdh2 (111624020).

Pyruvate oxidation, pyruvate => acetyl-CoA (module M00307, complete in this genome)
1) Pyruvate + Thiamin diphosphate => 2-(alpha-Hydroxyethyl)thiamine diphosphate. Pyruvate + Thiamin diphosphate <=> 2-(alpha-Hydroxyethyl)thiamine diphosphate + CO2 (R00014, EC 1.2.4.1). Catalysed by pyruvate dehydrogenase E1 component subunit alpha: 111623137, 111623139, 111623146; pyruvate dehydrogenase E1 component subunit beta: Pdhb (111612625).
2) 2-(alpha-Hydroxyethyl)thiamine diphosphate + Enzyme N6-(lipoyl)lysine <=> [Dihydrolipoyllysine-residue acetyltransferase] S-acetyldihydrolipoyllysine + Thiamin diphosphate (R03270, EC 1.2.4.1). Catalysed by pyruvate dehydrogenase E1 component subunit alpha: 111623137, 111623139, 111623146; pyruvate dehydrogenase E1 component subunit beta: Pdhb.
3) [Dihydrolipoyllysine-residue acetyltransferase] S-acetyldihydrolipoyllysine <=> Acetyl-CoA + Enzyme N6-(dihydrolipoyl)lysine. Acetyl-CoA + Enzyme N6-(dihydrolipoyl)lysine <=> CoA + [Dihydrolipoyllysine-residue acetyltransferase] S-acetyldihydrolipoyllysine (R02569, EC 2.3.1.12). Catalysed by pyruvate dehydrogenase E2 component (dihydrolipoyllysine-residue acetyltransferase): 111635704.
* Alternative to steps 1-3: Pyruvate => Acetyl-CoA. Pyruvate + CoA + NAD+ <=> Acetyl-CoA + CO2 + NADH + H+ (R00209, EC 1.2.1.104). Catalysed by pyruvate dehydrogenase E1 component subunit alpha: 111623137, 111623139, 111623146; pyruvate dehydrogenase E1 component subunit beta: Pdhb; dihydrolipoyl dehydrogenase: 111613615, 111614154, 111615735; pyruvate dehydrogenase E2 component (dihydrolipoyllysine-residue acetyltransferase): 111635704.
4) Enzyme N6-(dihydrolipoyl)lysine <=> Enzyme N6-(lipoyl)lysine. Reaction R07618 (111613615, 111614154, 111615735), as in step 6 of module M00009.

Further reactions
* Acetyl-CoA + Oxaloacetate <=> Citrate. ATP + Citrate + CoA <=> ADP + Orthophosphate + Acetyl-CoA + Oxaloacetate (R00352, EC 2.3.3.8). Catalysed by ATP citrate (pro-S)-lyase: ATPCL (111628825).
* Oxaloacetate => Phosphoenolpyruvate. GTP + Oxaloacetate <=> GDP + Phosphoenolpyruvate + CO2 (R00431, EC 4.1.1.32). Catalysed by phosphoenolpyruvate carboxykinase (GTP): 111623411.
* Oxaloacetate => Phosphoenolpyruvate. ITP + Oxaloacetate <=> IDP + Phosphoenolpyruvate + CO2 (R00726, EC 4.1.1.32). Catalysed by phosphoenolpyruvate carboxykinase (GTP): 111623411.
* Pyruvate => Oxaloacetate. ATP + Pyruvate + HCO3- <=> ADP + Orthophosphate + Oxaloacetate (R00344, EC 6.4.1.1). Catalysed by pyruvate carboxylase: PCB (111620112).

Compounds on the reference map, across all species
Pyruvate; Acetyl-CoA; 2-Oxoglutarate; Oxaloacetate; Succinate; Thiamin diphosphate; Phosphoenolpyruvate; Succinyl-CoA; Fumarate; (S)-Malate; Citrate; Isocitrate; cis-Aconitate; 2-(alpha-Hydroxyethyl)thiamine diphosphate; Oxalosuccinate; 3-Carboxy-1-hydroxypropyl-ThPP; Enzyme N6-(lipoyl)lysine; Enzyme N6-(dihydrolipoyl)lysine; [Dihydrolipoyllysine-residue succinyltransferase] S-succinyldihydrolipoyllysine; [Dihydrolipoyllysine-residue acetyltransferase] S-acetyldihydrolipoyllysine

Modules complete in this genome
* Citrate cycle, first carbon oxidation, oxaloacetate => 2-oxoglutarate (M00010)
* Citrate cycle, second carbon oxidation, 2-oxoglutarate => oxaloacetate (M00011)
* Gluconeogenesis, oxaloacetate => fructose-6P (M00003)
* Citrate cycle (TCA cycle, Krebs cycle) (M00009)
* Pyruvate oxidation, pyruvate => acetyl-CoA (M00307)

Related pathways
* Glycolysis / Gluconeogenesis; Ascorbate and aldarate metabolism; Fatty acid biosynthesis; Fatty acid elongation; Fatty acid degradation; Oxidative phosphorylation; Arginine biosynthesis; Alanine, aspartate and glutamate metabolism; Valine, leucine and isoleucine degradation; Tyrosine metabolism; D-Amino acid metabolism; Glyoxylate and dicarboxylate metabolism
